Cysteine and methionine metabolism in unclassified Roseburia (metagenomic species pangenome msp_1711)
Subsystem of Gut microbiome atlas model msp_1711, a genome-scale metabolic model of unclassified Roseburia (metagenomic species pangenome msp_1711). It holds 19 reactions.
The model file names no subsystems; reactions are grouped by the subsystem or pathway that their identifiers have in BiGG, VMH, KEGG or MetaCyc, so a group may be only a fragment of its pathway.

- Acetyl-CoA + L-Serine -> CoA + O-Acetyl-L-serine in the cytosol. serine O-acetyltransferase (EC 2.3.1.30), no gene assigned.
- L-Serine <-> H2O + Dehydroalanine in the cytosol. L-Serine hydro-lyase (deaminating) (EC 4.3.1.17), no gene assigned.
- H2O + L-Cysteine -> NH3 + Pyruvate + H2S in the cytosol. L-Cysteine L-homocysteine-lyase (deaminating) (EC 4.1.99.1, 4.4.1.1, 4.4.1.8), no gene assigned.
- H2O + L-Cystine <-> NH3 + Pyruvate + Thiocysteine in the cytosol. L-Cystine Lysteine-lyase (deaminating) (EC 4.4.1.1, 4.4.1.8), no gene assigned.
- H2S + O-Acetyl-L-homoserine -> Acetate + H+ + Homocysteine in the cytosol. O-Acetyl-L-homoserine acetate-lyase (adding methanethiol) (EC 2.5.1.49, 4.2.99.8, 4.2.99.10), no gene assigned.
- L-Cysteine + O-Acetyl-L-homoserine <-> Acetate + Cystathionine in the cytosol. O-Acetyl-L-homoserine succinate-lyase (adding cysteine) (EC 2.5.1.49, 4.2.99.9), no gene assigned.
- Adenosine + Homocysteine -> H2O + S-Adenosyl-homocysteine in the cytosol. S-Adenosyl-L-homocysteine hydrolase (EC 3.3.1.1), no gene assigned.
- H2O + S-Adenosyl-homocysteine <-> Adenine + S-Ribosylhomocysteine in the cytosol. S-Adenosyl-L-homocysteine homocysteinylribohydrolase (EC 3.2.2.9), no gene assigned.
- H2O + 5-Methylthioadenosine <-> Adenine + 5-Methylthio-D-ribose in the cytosol. Methylthioadenosine methylthioribohydrolase (EC 3.2.2.16, 3.2.2.9), no gene assigned.
- S-Adenosyl-L-methionine + Homocysteine -> S-Adenosyl-homocysteine + L-Methionine + H+ in the cytosol. S-Adenosyl-L-methionine:L-homocysteine S-methyltransferase (EC 2.1.1.10), no gene assigned.
- H2O + ATP + L-Methionine <-> Phosphate + PPi + S-Adenosyl-L-methionine in the cytosol. ATP:L-methione S-adenosyltransferase (EC 2.5.1.6), no gene assigned.
- 5-Methyltetrahydrofolate + Homocysteine -> L-Methionine + Tetrahydrofolate in the cytosol. 5-Methyltetrahydrofolate:L-homocysteine S-methyltransferase (EC 2.1.1.13, 2.1.1.14), no gene assigned.
- Acetyl-CoA + L-Homoserine -> CoA + O-Acetyl-L-homoserine in the cytosol. Acetyl-CoA:L-homoserine O-acetyltransferase (EC 2.3.1.31), no gene assigned.
- H2S2O3 + O-Acetyl-L-homoserine + trdrd -> Acetate + Sulfite + Homocysteine + trdox in the cytosol. O-Acetyl-L-homoserine acetate-lyase (adding methanethiol) (EC 2.5.1.49), no gene assigned.
- Succinyl-CoA + L-Homoserine -> CoA + O-Succinyl-L-homoserine in the cytosol. Succinyl-CoA:L-homoserine O-succinyltransferase (EC 2.3.1.46), no gene assigned.
- 2-Oxoglutarate + L-Cysteine <-> L-Glutamate + Mercaptopyruvate in the cytosol. L-Cysteine:2-oxoglutarate aminotransferase (EC 2.6.1.3, 2.6.1.1), no gene assigned.
- 2-Oxoglutarate + L-Cysteate <-> L-Glutamate + 3-Sulfopyruvate in the cytosol. L-Cysteate:2-oxoglutarate aminotransferase (EC 2.6.1.1), no gene assigned.
- L-Glutamate + 3-Sulfinopyruvate -> 2-Oxoglutarate + 3-Sulfinoalanine in the cytosol. 3-Sulfino-L-alanine:2-oxoglutarate aminotransferase (EC 2.6.1.1), no gene assigned.
- NADH + H+ + Mercaptopyruvate -> NAD + 3-Mercaptolactate in the cytosol. 3-Mercaptolactate:NAD+ oxidoreductase (EC 1.1.1.27), no gene assigned.